# Cytoskeleton in muscle cells - Histoplasma mississippiense
KEGG pathway aje04820
Organism: Histoplasma mississippiense (Eukaryotes > Fungi > Ascomycetes > Eurotiomycetes)
Projected from a reference pathway through KEGG orthologs, so not all of it need apply to this organism.
Class: Cellular Processes > Cell motility

Genes:
  HCAG_00701: similar to myosin-11 [K10352]
  HCAG_05796: hypothetical protein [K10364]
  HCAG_04752: F-actin capping protein beta subunit [K10365]
  HCAG_01878: AMP deaminase 2 [K01490; EC 3.5.4.6]
